L-methionine biosynthesis via de novo pathway in Rufibacter immobilis

Class: Amino-acid biosynthesis. Proteins placed by automatic annotation (unreviewed entries).

Sub-pathway: L-homocysteine from O-succinyl-L-homoserine
Step 1 of 1. Genes: metZ (EFA69_09835, A0A3M9MWB9)
  O-succinyl-L-homoserine + hydrogen sulfide = L-homocysteine + succinate [RHEA:27826]

Sub-pathway: L-homoserine from L-aspartate
Step 1 of 3: aspartate kinase (EC 2.7.2.4). Genes: EFA69_14450 (A0A3M9MP78), EFA69_17805 (A0A3M9MSQ6), EFA69_08445 (A0A3M9MVL6)
  L-aspartate + ATP = 4-phospho-L-aspartate + ADP [RHEA:23776]
Step 2 of 3: aspartate-semialdehyde dehydrogenase (EC 1.2.1.11). Genes: asd (EFA69_01770, A0A3M9N674)
  L-aspartate 4-semialdehyde + phosphate + NADP(+) = 4-phospho-L-aspartate + NADPH + H(+) [RHEA:24284]
Step 3 of 3: homoserine dehydrogenase (EC 1.1.1.3). Genes: EFA69_14440 (A0A3M9MP77)
  L-homoserine + NADP(+) = L-aspartate 4-semialdehyde + NADPH + H(+) [RHEA:15761]

Sub-pathway: L-methionine from L-homocysteine (MetH route)
Step 1 of 1: methionine synthase (EC 2.1.1.13). Genes: EFA69_10040 (A0A3M9MXI0)
  (6S)-5-methyl-5,6,7,8-tetrahydrofolate + L-homocysteine = (6S)-5,6,7,8-tetrahydrofolate + L-methionine [RHEA:11172]

Sub-pathway: O-acetyl-L-homoserine from L-homoserine
Step 1 of 1: homoserine O-acetyltransferase (EC 2.3.1.31). Genes: metX (EFA69_14435, A0A3M9MPA2), metX (EFA69_09845, A0A3M9MYI5)
  L-homoserine + acetyl-CoA = O-acetyl-L-homoserine + CoA [RHEA:13701]
